Regulon: gene18636-v1.0-hybrid targets
Species: Fragaria vesca
Database: PlantRegMap
Method: promoter motif matches that lie in conserved elements or pass the FunTFBS conservation filter

Targets with a functional binding site (FunTFBS) (8):
gene09876-v1.0-hybrid, gene05728-v1.0-hybrid, gene33915-v1.0-hybrid, gene20776-v1.0-hybrid, gene21861-v1.0-hybrid, gene05799-v1.0-hybrid, gene30520-v1.0-hybrid, gene13085-v1.0-hybrid

Targets with a motif in a conserved element (45):
gene00416-v1.0-hybrid, gene01689-v1.0-hybrid, gene02066-v1.0-hybrid, gene02212-v1.0-hybrid, gene04328-v1.0-hybrid, gene04490-v1.0-hybrid, gene04523-v1.0-hybrid, gene05279-v1.0-hybrid, gene05573-v1.0-hybrid, gene06708-v1.0-hybrid, gene07893-v1.0-hybrid, gene08570-v1.0-hybrid, gene08769-v1.0-hybrid, gene09071-v1.0-hybrid, gene09468-v1.0-hybrid, gene09630-v1.0-hybrid, gene09632-v1.0-hybrid, gene10473-v1.0-hybrid, gene12216-v1.0-hybrid, gene12345-v1.0-hybrid, gene12590-v1.0-hybrid, gene13276-v1.0-hybrid, gene13627-v1.0-hybrid, gene14458-v1.0-hybrid, gene14631-v1.0-hybrid,
gene14666-v1.0-hybrid, gene16314-v1.0-hybrid, gene16533-v1.0-hybrid, gene17217-v1.0-hybrid, gene17527-v1.0-hybrid, gene19393-v1.0-hybrid, gene21081-v1.0-hybrid, gene21142-v1.0-hybrid, gene21887-v1.0-hybrid, gene22020-v1.0-hybrid, gene23039-v1.0-hybrid, gene23087-v1.0-hybrid, gene23870-v1.0-hybrid, gene27752-v1.0-hybrid, gene28254-v1.0-hybrid, gene29558-v1.0-hybrid, gene30015-v1.0-hybrid, gene30236-v1.0-hybrid, gene31742-v1.0-hybrid, gene32626-v1.0-hybrid
